A KEGG organism pathway
Organism: Panicum hallii (Hall's panicgrass) (Eukaryotes > Plants > Monocots > Grass family)
Projected from a reference pathway through KEGG orthologs, so not all of it need apply to this organism.

[Reaction sequence 1 (genes listed for only part of it)]
Step 1: (9Z,12Z,15Z)-Octadecatrienoic acid => 13(S)-HPOT. (9Z,12Z,15Z)-Octadecatrienoic acid + Oxygen <=> 13(S)-HPOT (R07869, EC 1.13.11.12). Catalysed by lipoxygenase: 112872608, 112875310, 112884139, 112897406, 112900116.
Step 2: 13(S)-HPOT => (9Z,15Z)-(13S)-12,13-Epoxyoctadeca-9,11,15-trienoic acid. 13(S)-HPOT <=> (9Z,15Z)-(13S)-12,13-Epoxyoctadeca-9,11,15-trienoic acid + H2O (R07863, EC 4.2.1.92). Catalysed by hydroperoxide dehydratase: 112874089, 112876533, 112878731.
Step 3: (9Z,15Z)-(13S)-12,13-Epoxyoctadeca-9,11,15-trienoic acid <=> (9S,13S,15Z)-12-Oxophyto-10,15-dienoate (R03402, EC 5.3.99.6). Catalysed by allene oxide cyclase: 112877538.
Step 4: (9S,13S,15Z)-12-Oxophyto-10,15-dienoate => (9S,13S,15Z)-12-Oxo-10,11-dihydrophyto-15-enoate. (9S,13S,15Z)-12-Oxo-10,11-dihydrophyto-15-enoate + NADP+ <=> (9S,13S,15Z)-12-Oxophyto-10,15-dienoate + NADPH + H+ (R03401, EC 1.3.1.42). Catalysed by 12-oxophytodienoic acid reductase: 112886394, 112889633, 112889664, 112890991, 112897417, 112899256, 112899764, 112900092, 112900713, 112901032, 112901685, 112901733, 112902738.
Step 5: (9S,13S,15Z)-12-Oxo-10,11-dihydrophyto-15-enoate => OPC8-CoA. ATP + (9S,13S,15Z)-12-Oxo-10,11-dihydrophyto-15-enoate + CoA <=> AMP + Diphosphate + OPC8-CoA (R07887, EC 6.2.1.-). Catalysed by OPC-8:0 CoA ligase 1: 112877735, 112890521.
Step 6: OPC8-CoA => trans-2-Enoyl-OPC8-CoA. OPC8-CoA + FAD <=> trans-2-Enoyl-OPC8-CoA + FADH2 (R07888, EC 1.3.3.6). Catalysed by acyl-CoA oxidase: 112884516, 112885127, 112889026, 112889449, 112889609, 112891780, 112902579.
Step 7: trans-2-Enoyl-OPC8-CoA => 3-Oxo-OPC8-CoA. 3-Hydroxy-OPC8-CoA <=> trans-2-Enoyl-OPC8-CoA + H2O (R07889, EC 4.2.1.17). Catalysed by enoyl-CoA hydratase/3-hydroxyacyl-CoA dehydrogenase: 112874622, 112874630, 112886630, 112895946. Alternatively: 3-Hydroxy-OPC8-CoA + NAD+ <=> 3-Oxo-OPC8-CoA + NADH + H+ (R07890, EC 1.1.1.211, 1.1.1.35). Catalysed by enoyl-CoA hydratase/3-hydroxyacyl-CoA dehydrogenase: 112874622, 112874630, 112886630, 112895946.
Step 8: 3-Oxo-OPC8-CoA => OPC6-CoA. OPC6-CoA + Acetyl-CoA <=> CoA + 3-Oxo-OPC8-CoA (R07891, EC 2.3.1.16). Catalysed by acetyl-CoA acyltransferase 1: 112877418, 112892601.
Step 9: OPC6-CoA => trans-2-Enoyl-OPC6-CoA. OPC6-CoA + FAD <=> trans-2-Enoyl-OPC6-CoA + FADH2 (R07892, EC 1.3.3.6). Catalysed by acyl-CoA oxidase: 112884516, 112885127, 112889026, 112889449, 112889609, 112891780, 112902579.
Step 10: trans-2-Enoyl-OPC6-CoA => 3-Oxo-OPC6-CoA. 3-Hydroxy-OPC6-CoA <=> trans-2-Enoyl-OPC6-CoA + H2O (R07893, EC 4.2.1.17). Catalysed by enoyl-CoA hydratase/3-hydroxyacyl-CoA dehydrogenase: 112874622, 112874630, 112886630, 112895946. Alternatively: 3-Hydroxy-OPC6-CoA + NAD+ <=> 3-Oxo-OPC6-CoA + NADH + H+ (R07894, EC 1.1.1.211, 1.1.1.35). Catalysed by enoyl-CoA hydratase/3-hydroxyacyl-CoA dehydrogenase: 112874622, 112874630, 112886630, 112895946.
Step 11: 3-Oxo-OPC6-CoA => OPC4-CoA. OPC4-CoA + Acetyl-CoA <=> CoA + 3-Oxo-OPC6-CoA (R07895, EC 2.3.1.16). Catalysed by acetyl-CoA acyltransferase 1: 112877418, 112892601.
Step 12: OPC4-CoA => trans-2-Enoyl-OPC4-CoA. OPC4-CoA + FAD <=> trans-2-Enoyl-OPC4-CoA + FADH2 (R07896, EC 1.3.3.6). Catalysed by acyl-CoA oxidase: 112884516, 112885127, 112889026, 112889449, 112889609, 112891780, 112902579.
Step 13: trans-2-Enoyl-OPC4-CoA => 3-Oxo-OPC4-CoA. 3-Hydroxy-OPC4-CoA <=> trans-2-Enoyl-OPC4-CoA + H2O (R07897, EC 4.2.1.17). Catalysed by enoyl-CoA hydratase/3-hydroxyacyl-CoA dehydrogenase: 112874622, 112874630, 112886630, 112895946. Alternatively: 3-Hydroxy-OPC4-CoA + NAD+ <=> 3-Oxo-OPC4-CoA + NADH + H+ (R07898, EC 1.1.1.211, 1.1.1.35). Catalysed by enoyl-CoA hydratase/3-hydroxyacyl-CoA dehydrogenase: 112874622, 112874630, 112886630, 112895946.
Step 14: 3-Oxo-OPC4-CoA => (+)-7-Isojasmonic acid CoA. (+)-7-Isojasmonic acid CoA + Acetyl-CoA <=> CoA + 3-Oxo-OPC4-CoA (R07899, EC 2.3.1.16). Catalysed by acetyl-CoA acyltransferase 1: 112877418, 112892601.
Step 15: (+)-7-Isojasmonic acid CoA => (+)-7-Isojasmonic acid. Reaction R07902. No gene is listed for this step.

[Further reactions]
- (9Z,12Z,15Z)-Octadecatrienoic acid => 9(S)-HPOT. (9Z,12Z,15Z)-Octadecatrienoic acid + Oxygen <=> 9(S)-HPOT (R07864, EC 1.13.11.12). Catalysed by lipoxygenase: 112872608, 112875310, 112884139, 112897406, 112900116.
- 9(S)-HPOT => 9,10-EOT. 9(S)-HPOT <=> 9,10-EOT + H2O (R07865, EC 4.2.1.92). Catalysed by hydroperoxide dehydratase: 112874089, 112876533, 112878731.
- 9(S)-HPOT => 3,6-Nonadienal + 9-Oxononanoic acid. 9(S)-HPOT <=> 9-Oxononanoic acid + 3,6-Nonadienal (R07868). Catalysed by hydroperoxide lyase: 112877275.
- (9Z,12Z,15Z)-Octadecatrienoic acid => 2(R)-HPOT. (9Z,12Z,15Z)-Octadecatrienoic acid + Oxygen <=> 2(R)-HPOT (R12775, EC 1.13.11.92). Catalysed by fatty acid alpha-dioxygenase: 112903103.
- 13(S)-HPOT => 3-Hexenal + 12-Oxo-9(Z)-dodecenoic acid. 13(S)-HPOT <=> 12-Oxo-9(Z)-dodecenoic acid + 3-Hexenal (R07870). Catalysed by hydroperoxide lyase: 112877275.
- 3-Hexenal => 3-Hexenol. 3-Hexenal + NADH + H+ <=> 3-Hexenol + NAD+ (R10783, EC 1.1.1.1). Catalysed by alcohol dehydrogenase class-P: 112902248, 112902411.
- 9-Hydroxy-12-oxo-10(E),15(Z)-octadecadienoic acid => 9-Hydroxy-12-oxo-15(Z)-octadecenoic acid. 9-Hydroxy-12-oxo-10(E),15(Z)-octadecadienoic acid + NADPH + H+ <=> 9-Hydroxy-12-oxo-15(Z)-octadecenoic acid + NADP+ (R12141, EC 1.3.1.-). Catalysed by chloroplastic oxoene reductase: 112882212, 112883353, 112899300, 112900934, 112901316.
- Phosphatidylcholine => (9Z,12Z,15Z)-Octadecatrienoic acid. Phosphatidylcholine + H2O <=> 1-Acyl-sn-glycero-3-phosphocholine + (9Z,12Z,15Z)-Octadecatrienoic acid (R07859, EC 3.1.1.4). Catalysed by secretory phospholipase A2: 112877272; TAG lipase / steryl ester hydrolase / phospholipase A2 / LPA acyltransferase: 112874731, 112891899.
- Phosphatidylcholine => (9Z,12Z,15Z)-Octadecatrienoic acid. Phosphatidylcholine + H2O <=> 2-Acyl-sn-glycero-3-phosphocholine + (9Z,12Z,15Z)-Octadecatrienoic acid (R07860, EC 3.1.1.32). Catalysed by phospholipase A1: 112880443, 112899688.

This pathway is alpha-Linolenic acid metabolism - Panicum hallii (Hall's panicgrass).
KEGG pathway phai00592
Class: Metabolism > Lipid metabolism

[Modules complete in this genome]
- Jasmonic acid biosynthesis (M00113)
